Organism: Rattus norvegicus (translated from human by orthology)
Evidence: text mining, prediction, high-throughput screens or automatic expansion of pathway diagrams; not curated as such by hand

Text-mined or predicted regulation:
- Transcription factors without a cited paper, each regulates transcription of [this gene product]: A0A8I5ZJF5 [JASPAR, ReMap, DoRothEA confidence C]; A0A8I6AE94, A6JIQ4, Clock, Snapc4, Srebf1, Thap1, Usf2, Zfx, Zhx2 [ReMap, DoRothEA confidence D]; E2f4, Egr1, Esr1, Ets1, Fos, Foxa1, Gata3, Tfap2c, Zfp263 [PAZAR, DoRothEA confidence D]; Ep300 [ENCODE-proximal]; Zfp644 [ARACNe-GTEx, ReMap, DoRothEA confidence C]

Target: Pknox1
Identifier: A0A8I6G373